Lipids in Roseibacterium elongatum DSM 19469 DFL 43
Subsystem of EMBL GEMs Roseibacterium elongatum DSM 19469 DFL 43, a genome-scale metabolic model of Roseibacterium elongatum DSM 19469 DFL 43. It holds 5 reactions and 2 genes.
The model file names no subsystems; reactions are grouped by the subsystem or pathway that their identifiers have in BiGG, VMH, KEGG or MetaCyc, so a group may be only a fragment of its pathway.

- Acetyl-CoA + Decanoyl CoA <-> 3-Oxododecanoyl-CoA + CoA in the cytosol. Acetyl CoA C acyltransferase  decanoyl CoA (EC 2.3.1.16), no gene assigned.
- Acetyl-CoA + Dodecanoyl CoA n C120CoA <-> 3-Oxotetradecanoyl-CoA + CoA in the cytosol. Acetyl CoA C acyltransferase  dodecanoyl CoA, no gene assigned.
- O2 + 2 2-Methylbutanoyl-CoA -> 2 H2O + 2 Trans-2-Methylbut-2-enoyl-CoA in the cytosol. Acyl CoA dehydrogenase  2 methylbutnoyl CoA (EC 1.3.99.2), encoded by WP_025313055.1.
- NAD+ + Decanoyl CoA <-> Trans-Dec-2-enoyl-CoA + H+ + NADH in the cytosol. Acyl CoA dehydrogenase  decanoyl CoA (EC 1.1.1, 1.3.99.3), encoded by WP_025311724.1 or WP_025313055.1.
- NAD+ + Dodecanoyl CoA n C120CoA <-> H+ + NADH + Trans Dodec 2 enoyl CoA in the cytosol. Acyl CoA dehydrogenase  dodecanoyl CoA, encoded by WP_025311724.1 or WP_025313055.1.